DUMP biosynthesis in Moraxella cuniculi DSM 21768

Class: Pyrimidine metabolism. Proteins placed by automatic annotation (unreviewed entries).

Sub-pathway: dUMP from dCTP (dUTP route)
Step 1 of 2: dCTP deaminase (EC 3.5.4.13). Genes: dcd (SAMN02745664_10971, A0A1N7F3C5)
  dCTP + H2O + H(+) = dUTP + NH4(+) [RHEA:22680]
Step 2 of 2: dUTP diphosphatase (EC 3.6.1.23). Genes: dut (SAMN02745664_10983, A0A1N7F3Y6)
  dUTP + H2O = dUMP + diphosphate + H(+) [RHEA:10248]
